A KEGG organism pathway
Organism: Roseomonas cutis (Prokaryotes > Bacteria > Alphaproteobacteria > Roseomonas)
Genes are placed on KEGG's reference pathway by orthology. The organism may not use every step.
Only part of this genome's gene assignments is listed here.

[Reactions]
  Enzyme N6-(dihydrolipoyl)lysine <=> Enzyme N6-(lipoyl)lysine. Enzyme N6-(dihydrolipoyl)lysine + NAD+ <=> Enzyme N6-(lipoyl)lysine + NADH + H+ (R07618, EC 1.8.1.4). Catalysed by dihydrolipoyl dehydrogenase: lpdA (LPC08_01420), lpdA (LPC08_09375).
  Succinyl-CoA <=> Succinate. ATP + Succinate + CoA <=> ADP + Orthophosphate + Succinyl-CoA (R00405, EC 6.2.1.5). Catalysed by succinyl-CoA synthetase alpha subunit: sucD (LPC08_18800).

Name of this pathway: Citrate cycle (TCA cycle) - Roseomonas cutis
KEGG pathway rcd00020
Class: Metabolism > Carbohydrate metabolism
